One subsystem of 2838238.5 (emmamglass/PATHGENN), a genome-scale metabolic model of Leptospira sp. mild_001: 3 reactions and 5 genes.
The model file names no subsystems; reactions are grouped by the subsystem or pathway that their identifiers have in BiGG, VMH, KEGG or MetaCyc, so a group may be only a fragment of its pathway.
Gene identifiers with a prefix, such as lil:LA_1032, appear to be sequence matches in KEGG and can belong to other species.

- cis-2-Methyl-5-isopropylhexa-2,5-dienoyl-CoA + H2O <-> 3-Hydroxy-2,6-dimethyl-5-methylene-heptanoyl-CoA in the cytosol. cis-2-Methyl-5-isopropylhexa-2,5-dienoyl-CoA hydro-lyase (EC 4.2.1.17), encoded by lil:LA_1032 or lis:LIL_10573 or lie:LIF_A2699.
- trans-2-Methyl-5-isopropylhexa-2,5-dienoyl-CoA + H2O <-> 3-Hydroxy-2,6-dimethyl-5-methylene-heptanoyl-CoA in the cytosol. trans-2-Methyl-5-isopropylhexa-2,5-dienoyl-CoA hydro-lyase (EC 4.2.1.17), encoded by lil:LA_1032 or lis:LIL_10573 or lie:LIF_A2699.
- Perillaldehyde + H2O + NAD <-> Perillic acid + NADH + 2 H+ in the cytosol. Aldehyde:NAD+ oxidoreductase (EC 1.2.1.3), encoded by lil:LA_0869 or sld:T261_0279.

Genes: lil:LA_1032, lis:LIL_10573, lie:LIF_A2699, lil:LA_0869, sld:T261_0279

Subsystem: Limonene and pinene degradation